Path2Models BMID000000140272: Betalain biosynthesis
Organism: Drosophila simulans
2 reactions and 2 genes.
The model assigns no subsystems; reactions are grouped by the KEGG pathway of their KEGG reaction, so a group may be only a fragment of its pathway. Arrows are two-way because the pipeline did not curate directions.

1. 1,2-Benzenediol:oxygen oxidoreductase (MNXR55970_i), EC 1.10.3.1, 1.14.18.1
   dioxygen + 2 L-tyrosine zwitterion ⇌ 2 L-dopa zwitterion  (intracellular)
   Genes: Dsim_GD13115

2. 3,4-Dihydroxy-L-phenylalanine carboxy-lyase (MNXR159_i), EC 4.1.1.25, 4.1.1.28
   H(+) + L-dopa zwitterion ⇌ CO(2) + dopamine  (intracellular)
   Genes: Dsim_GD21778